Isoprenoid biosynthesis in Verrucomicrobium spinosum DSM 4136 JCM 18804

Genome GCF_000172155.1 (Verrucomicrobiota); 13 of 18 orthologous groups present.

- GlpA, Glycerol-3-phosphate dehydrogenase (COG0578; EC 1.1.5.3): VSP_RS09735 (WP_009960313.1, 527 aa)
- GpsA, Glycerol-3-phosphate dehydrogenase (COG0240; EC 1.1.1.94): VSP_RS09450 (WP_009960245.1, 339 aa)
- DAK1, Dihydroxyacetone kinase (COG2376; EC 2.7.1.29;EC 2.7.1.121): VSP_RS16390 (WP_044133574.1, 208 aa), VSP_RS17475 (WP_009962282.1, 336 aa)
- ERG12, Mevalonate kinase (COG1577; EC 2.7.1.36): VSP_RS24500 (WP_009964019.1, 334 aa)
- Idi, Isopentenyldiphosphate isomerase (COG1443; EC 5.3.3.2): VSP_RS43380 (WP_044134314.1, 434 aa)
- LldD, Isopentenyl-diphosphate delta-isomerase (COG1304; EC 5.3.3.2): VSP_RS22315 (WP_009963469.1, 382 aa)
- Dxr, 1-deoxy-D-xylulose 5-phosphate reductoisomerase (COG0743; EC 1.1.1.267): VSP_RS10560 (WP_009960508.1, 400 aa)
- IspA, Geranylgeranyl pyrophosphate synthase (COG0142; EC 2.5.1.10): VSP_RS14685 (WP_009961499.1, 336 aa), VSP_RS26035 (WP_009964396.1, 589 aa), VSP_RS30960 (WP_009965623.1, 295 aa)
- IspD, 2-C-methyl-D-erythritol 4-phosphate cytidylyltransferase (COG1211; EC 2.7.7.60): VSP_RS37495 (WP_009964408.1, 248 aa)
- IspE, 4-diphosphocytidyl-2-C-methyl-D-erythritol 2-phosphate synthase (COG1947; EC 2.7.1.148): VSP_RS13430 (WP_009961205.1, 284 aa)
- IspF, 2-C-methyl-D-erythritol 2,4-cyclodiphosphate synthase (COG0245; EC 4.6.1.12): VSP_RS18130 (WP_009962468.1, 159 aa)
- IspG, 4-hydroxy-3-methylbut-2-enyl diphosphate synthase IspG/GcpE (COG0821; EC 1.17.7.1;EC 1.17.7.3): VSP_RS32360 (WP_009965977.1, 596 aa)
- IspH, 4-Hydroxy-3-methylbut-2-enyl diphosphate reductase IspH (COG0761; EC 1.17.7.4): VSP_RS24520 (WP_009964024.1, 296 aa), VSP_RS25095 (WP_009964155.1, 430 aa)
Not found in this genome: GldA (COG0371), PksG (COG3425), HMG1 (COG1257), ERG8 (COG3890), MVD1 (COG3407)
